Lipopolysaccharide biosynthesis in Erwinia sp. (strain Ejp617)
Subsystem of Path2Models BMID000000142661, a genome-scale metabolic model of Erwinia sp. (strain Ejp617). It holds 20 reactions and 16 genes.
The model assigns no subsystems; reactions are grouped by the KEGG pathway of their KEGG reaction, so a group may be only a fragment of its pathway. Arrows are two-way because the pipeline did not curate directions.

reaction | equation | compartment | EC | gene rule | PMID
D-glycero-beta-D-manno-heptose-7-phosphate aldose-ketose-isomerase | sedoheptulose 7-phosphate(2-) <-> D-glycero-beta-D-manno-heptose 7-phosphate | intracellular | 5.3.1.28 | EJP617_20090 | -
ATP:D-glycero-beta-D-manno-heptose 7-phosphate 1-phosphotransferase | H(+) + D-glycero-beta-D-manno-heptose 1,7-bisphosphate + ADP <-> D-glycero-beta-D-manno-heptose 7-phosphate + ATP | intracellular | 2.7.1.167 | EJP617_15820 | -
D-glycero-beta-D-manno-heptose 1,7-bisphosphate 7-phosphohydrolase | D-glycero-beta-D-manno-heptose 1,7-bisphosphate + H2O <-> D-glycero-beta-D-manno-heptose 1-phosphate + phosphate | intracellular | 3.1.3.82 | EJP617_01880 | -
ATP:D-glycero-beta-D-manno-heptose 1-phosphate adenylyltransferase | H(+) + D-glycero-beta-D-manno-heptose 1-phosphate + ATP <-> diphosphate(3-) + ADP-D-glycero-D-manno-heptose(2-) | intracellular | 2.7.7.70 | EJP617_15820 | -
ADP-D-glycero-D-manno-heptose 6-epimerase | ADP-D-glycero-D-manno-heptose(2-) <-> ADP-L-glycero-beta-D-manno-heptose | intracellular | 5.1.3.20 | EJP617_12560 | -
CTP:3-deoxy-D-manno-octulosonate cytidylyltransferase | H(+) + diphosphate(3-) + CMP-3-deoxy-D-manno-octulosonate <-> CTP(3-) + 3-deoxy-D-manno-octulosonate | intracellular | 2.7.7.38 | EJP617_24550 | -
3-Deoxy-D-manno-octulosonate-8-phosphate 8-phosphohydrolase | phosphate + 3-deoxy-D-manno-octulosonate <-> 8-phosphonato-3-deoxy-D-manno-oct-2-ulosonate(3-) + H2O | intracellular | 3.1.3.45 | EJP617_14960 | -
phosphoenolpyruvate:D-arabinose-5-phosphate C-(1-carboxyvinyl)transferase (phosphate-hydrolysing, 2-carboxy-2-oxoethyl-forming) | D-arabinose 5-phosphate + H2O + phosphoenolpyruvate <-> 8-phosphonato-3-deoxy-D-manno-oct-2-ulosonate(3-) + phosphate | intracellular | 2.5.1.55, 4.1.2.16 | EJP617_27550 | -
R05075 | holo-[acyl-carrier protein] + Kdo2-lipid A(6-) <-> (KDO)2-(lauroyl)-lipid IVA + myristoyl-[acyl-carrier protein] | intracellular | 2.3.1.- | EJP617_31290 | -
R05146 | (KDO)2-(lauroyl)-lipid IVA + holo-[acyl-carrier protein] <-> a dodecanoyl-[acp] + (KDO)2-lipid IVA | intracellular | 2.3.1.- | EJP617_25360 | -
CMP-3-deoxy-D-manno-oct-2-ulosonate:(KDO)-lipid IVA 3-deoxy-D-manno-oct-2-ulosonate transferase | H(+) + CMP + (KDO)2-lipid IVA <-> (KDO)-lipid IVA + CMP-3-deoxy-D-manno-octulosonate | intracellular | 2.4.99.13 | EJP617_12440 | -
CMP-3-deoxy-D-manno-oct-2-ulosonate:lipid IVA 3-deoxy-D-manno-oct-2-ulosonate transferase | H(+) + (KDO)-lipid IVA + CMP <-> lipid IVA(4-) + CMP-3-deoxy-D-manno-octulosonate | intracellular | 2.4.99.12 | EJP617_12440 | -
ATP:2,3,2',3'-tetrakis(3-hydroxytetradecanoyl)-D-glucosaminyl-beta-D-1,6-glucosaminyl-alpha-phosphate 4-O'-phosphotransferase | H(+) + lipid IVA(4-) + ADP <-> lipid A disaccharide + ATP | intracellular | 2.7.1.130 | EJP617_24520 | -
UDP-2,3-bis(3-hydroxytetradecanoyl)glucosamine:2,3-bis-(3-hydroxytetradecanoyl)-alpha-D-glucosaminyl-1-phosphate 2,3-bis(3-hydroxytetradecanoyl)-glucosaminyltransferase | H(+) + lipid A disaccharide + UDP <-> UDP-2,3-bis(3-hydroxytetradecanoyl)-D-glucosamine(2-) + lipid X(2-) | intracellular | 2.4.1.182 | EJP617_02060 | -
UDP-2,3-bis[(3R)-3-hydroxymyristoyl]-alpha-D-glucosamine 2,3-bis[(3R)-3-hydroxymyristoyl]-beta-D-glucosaminyl 1-phosphate phosphohydrolase | 2 H(+) + lipid X(2-) + UMP(2-) <-> UDP-2,3-bis(3-hydroxytetradecanoyl)-D-glucosamine(2-) + H2O | intracellular | 3.6.1.54 | EJP617_21770 | -
(3R)-3-hydroxymyristoyl-[acyl-carrier protein]:UDP-3-O-[(3R)-3-hydroxymyristoyl]-alpha-D-glucosamine N-acetyltransferase | UDP-2,3-bis(3-hydroxytetradecanoyl)-D-glucosamine(2-) + holo-[acyl-carrier protein] <-> (3R)-3-Hydroxytetradecanoyl-[acyl-carrier protein] + UDP-3-O-[(3R)-3-hydroxytetradecanoyl]-D-glucosamine(1-) | intracellular | 2.3.1.191 | EJP617_02090 | -
(R)-3-Hydroxytetradecanoly-[acyl-carrier-protein]:UDP-N-acetyl-glucosamine 3-O-(3-hydroxytetradecanoyl)transferase | UDP-3-O-[(3R)-3-hydroxytetradecanoyl]-N-acetyl-alpha-D-glucosamine + holo-[acyl-carrier protein] <-> (3R)-3-Hydroxytetradecanoyl-[acyl-carrier protein] + UDP-N-acetyl-alpha-D-glucosamine(2-) | intracellular | 2.3.1.129 | EJP617_02070 | -
UDP-3-O-[(3R)-3-hydroxymyristoyl]-N-acetylglucosamine amidohydrolase | H2O + UDP-3-O-[(3R)-3-hydroxytetradecanoyl]-N-acetyl-alpha-D-glucosamine <-> UDP-3-O-[(3R)-3-hydroxytetradecanoyl]-D-glucosamine(1-) + acetate | intracellular | 3.5.1.108 | EJP617_03450 | -
D-glycero-alpha-D-manno-heptose 1,7-bisphosphate 7-phosphohydrolase | H2O + D-glycero-alpha-D-manno-heptose 1,7-bisphosphate <-> D-glycero-alpha-D-manno-heptose 1-phosphate + phosphate | intracellular | 3.1.3.83 | EJP617_01880 | -
D-glycero-alpha-D-manno-heptose 7-phosphate aldose-ketose-isomerase | sedoheptulose 7-phosphate(2-) <-> D-glycero-alpha-D-manno-heptose 7-phosphate | intracellular | 5.3.1.28 | EJP617_20090 | -